Chorismate biosynthesis in Francisella tularensis subsp. tularensis SCHU S4

Class: Metabolic intermediate biosynthesis. Proteins placed by automatic annotation (unreviewed entries).

Sub-pathway: chorismate from D-erythrose 4-phosphate and phosphoenolpyruvate
Step 1 of 7: 3-deoxy-7-phosphoheptulonate synthase (EC 2.5.1.54). Genes: aroG (FTT_0963c, Q5NG89)
  D-erythrose 4-phosphate + phosphoenolpyruvate + H2O = 7-phospho-2-dehydro-3-deoxy-D-arabino-heptonate + phosphate [RHEA:14717]
Step 4 of 7: shikimate dehydrogenase (NADP(+)) (EC 1.1.1.25). Genes: aroE1 (FTT_0238, Q5NI51)
  shikimate + NADP(+) = 3-dehydroshikimate + NADPH + H(+) [RHEA:17737]
Step 6 of 7: 3-phosphoshikimate 1-carboxyvinyltransferase (EC 2.5.1.19). Genes: aroA (FTT_0588, Q5NH81)
  3-phosphoshikimate + phosphoenolpyruvate = 5-O-(1-carboxyvinyl)-3-phosphoshikimate + phosphate [RHEA:21256]
